# RTN4RL2
Organism: Bos taurus

Receptors in cell-cell communication lists:
- ADGRB1: listed by ConnectomeDB2025; inferred from the human pair; PMID 30477585, 34758294
- ADGRB3: listed by ConnectomeDB2025; inferred from the human pair; PMID 34758294